H2AC25: predicted functional interactions
Reactome functional interaction network. Organism: Homo sapiens.

H2AC25 has a predicted functional interaction (classifier score) with H2AC1 (0.89), H2AC12 (0.89), H2AC14 (0.89), H2AC18 (0.91), H2AC20 (0.93), H2AC21 (0.93), H2AC4 (0.97), H2AC6 (0.90), H2AC7 (0.89), H2AJ (0.89), H2AZ2 (0.90), H2BC1 (0.90), H4C1 (0.91).